Menaquinone biosynthesis in Thermoclostridium stercorarium subsp. stercorarium DSM 8532

Class: Quinol/quinone metabolism. Proteins placed by automatic annotation (unreviewed entries).

Other members. Genes: Cst_c02470 (L7VLB5)
